IMP biosynthesis via de novo pathway in Agrobacterium tumefaciens str. B6

Class: Purine metabolism. Proteins placed by automatic annotation (unreviewed entries).

Sub-pathway: IMP from 5-formamido-1-(5-phospho-D-ribosyl)imidazole-4-carboxamide
Step 1 of 1: IMP cyclohydrolase (EC 3.5.4.10); phosphoribosylaminoimidazolecarboxamide formyltransferase (EC 2.1.2.3). Genes: purH (AGR4A_Cc20281, A0A822V168)
  IMP + H2O = 5-formamido-1-(5-phospho-D-ribosyl)imidazole-4-carboxamide [RHEA:18445]
  (6R)-10-formyltetrahydrofolate + 5-amino-1-(5-phospho-beta-D-ribosyl)imidazole-4-carboxamide = 5-formamido-1-(5-phospho-D-ribosyl)imidazole-4-carboxamide + (6S)-5,6,7,8-tetrahydrofolate [RHEA:22192]

Sub-pathway: N(1)-(5-phospho-D-ribosyl)glycinamide from 5-phospho-alpha-D-ribose 1-diphosphate
Step 1 of 2: amidophosphoribosyltransferase (EC 2.4.2.14). Genes: purF (AGR4A_Cc80109, A0A822V192)
  5-phospho-beta-D-ribosylamine + L-glutamate + diphosphate = 5-phospho-alpha-D-ribose 1-diphosphate + L-glutamine + H2O [RHEA:14905]
Step 2 of 2: phosphoribosylamine--glycine ligase (EC 6.3.4.13). Genes: purD (AGR4A_Cc40176, A0A822V040)
  5-phospho-beta-D-ribosylamine + glycine + ATP = N(1)-(5-phospho-beta-D-ribosyl)glycinamide + ADP + phosphate + H(+) [RHEA:17453]

Sub-pathway: N(2)-formyl-N(1)-(5-phospho-D-ribosyl)glycinamide from N(1)-(5-phospho-D-ribosyl)glycinamide (10-formyl THF route)
Step 1 of 1: phosphoribosylglycinamide formyltransferase 1 (EC 2.1.2.2). Genes: purN (AGR4A_Cc80175, A0A822V5S4)
  N(1)-(5-phospho-beta-D-ribosyl)glycinamide + (6R)-10-formyltetrahydrofolate = N(2)-formyl-N(1)-(5-phospho-beta-D-ribosyl)glycinamide + (6S)-5,6,7,8-tetrahydrofolate + H(+) [RHEA:15053]

Sub-pathway: 5-amino-1-(5-phospho-D-ribosyl)imidazole from N(2)-formyl-N(1)-(5-phospho-D-ribosyl)glycinamide
Step 1 of 2: phosphoribosylformylglycinamidine synthase (EC 6.3.5.3). Genes: purL (AGR4A_Cc190125, A0A822UYN2), purS (AGR4A_Cc190120, A0A822UZD9)
  N(2)-formyl-N(1)-(5-phospho-beta-D-ribosyl)glycinamide + L-glutamine + ATP + H2O = 2-formamido-N(1)-(5-O-phospho-beta-D-ribosyl)acetamidine + L-glutamate + ADP + phosphate + H(+) [RHEA:17129]
Step 1 of 2: phosphoribosylformylglycinamidine synthase (EC 6.3.5.3); glutaminase (EC 3.5.1.2). Genes: purQ (AGR4A_Cc190121, A0A822UZ59)
  N(2)-formyl-N(1)-(5-phospho-beta-D-ribosyl)glycinamide + L-glutamine + ATP + H2O = 2-formamido-N(1)-(5-O-phospho-beta-D-ribosyl)acetamidine + L-glutamate + ADP + phosphate + H(+) [RHEA:17129]
  L-glutamine + H2O = L-glutamate + NH4(+) [RHEA:15889]
Step 2 of 2: phosphoribosylformylglycinamidine cyclo-ligase (EC 6.3.3.1). Genes: purM (AGR4A_Cc80176, A0A822V5C3)
  2-formamido-N(1)-(5-O-phospho-beta-D-ribosyl)acetamidine + ATP = 5-amino-1-(5-phospho-beta-D-ribosyl)imidazole + ADP + phosphate + H(+) [RHEA:23032]

Sub-pathway: 5-amino-1-(5-phospho-D-ribosyl)imidazole-4-carboxylate from 5-amino-1-(5-phospho-D-ribosyl)imidazole (N5-CAIR route)
Step 1 of 2: 5-(carboxyamino)imidazole ribonucleotide synthase (EC 6.3.4.18). Genes: purK (AGR4A_Lc40477, A0A822VAB5)
  5-amino-1-(5-phospho-beta-D-ribosyl)imidazole + hydrogencarbonate + ATP = 5-carboxyamino-1-(5-phospho-D-ribosyl)imidazole + ADP + phosphate + 2 H(+) [RHEA:19317]
Step 2 of 2: 5-(carboxyamino)imidazole ribonucleotide mutase (EC 5.4.99.18). Genes: purE (AGR4A_Lc40476, A0A822V9N9)
  5-carboxyamino-1-(5-phospho-D-ribosyl)imidazole + H(+) = 5-amino-1-(5-phospho-D-ribosyl)imidazole-4-carboxylate [RHEA:13193]

Sub-pathway: 5-amino-1-(5-phospho-D-ribosyl)imidazole-4-carboxamide from 5-amino-1-(5-phospho-D-ribosyl)imidazole-4-carboxylate
Step 1 of 2: phosphoribosylaminoimidazolesuccinocarboxamide synthase (EC 6.3.2.6). Genes: purC (AGR4A_Cc10001, A0A822UXP4), purC (AGR4A_Cc190119, A0A822UZG7)
  5-amino-1-(5-phospho-D-ribosyl)imidazole-4-carboxylate + L-aspartate + ATP = (2S)-2-[5-amino-1-(5-phospho-beta-D-ribosyl)imidazole-4-carboxamido]succinate + ADP + phosphate + 2 H(+) [RHEA:22628]
Step 2 of 2: adenylosuccinate lyase (EC 4.3.2.2). Genes: purB (AGR4A_Cc190117, A0A822UYH3)
  (2S)-2-[5-amino-1-(5-phospho-beta-D-ribosyl)imidazole-4-carboxamido]succinate = 5-amino-1-(5-phospho-beta-D-ribosyl)imidazole-4-carboxamide + fumarate [RHEA:23920]
  N(6)-(1,2-dicarboxyethyl)-AMP = fumarate + AMP [RHEA:16853]

Sub-pathway: formate from 10-formyl-5,6,7,8-tetrahydrofolate
Step 1 of 1: formyltetrahydrofolate deformylase (EC 3.5.1.10). Genes: purU (AGR4A_Cc260051, A0A822V1C5), purU (AGR4A_Lc60076, A0A822VAK1)
  (6R)-10-formyltetrahydrofolate + H2O = (6S)-5,6,7,8-tetrahydrofolate + formate + H(+) [RHEA:19833]
